TRNA-queuosine biosynthesis in Ureibacillus thermophilus

Class: tRNA modification. Proteins placed by automatic annotation (unreviewed entries).

Member: preQ1 synthase (EC 1.7.1.13). Genes: queF (DKZ56_14450, A0A4P6UU88)
  7-aminomethyl-7-carbaguanine + 2 NADP(+) = 7-cyano-7-carbaguanine + 2 NADPH + 3 H(+) [RHEA:13409]
Member: tRNA-guanosine(34) preQ1 transglycosylase (EC 2.4.2.29). Genes: tgt (DKZ56_11110, A0A4P6UVY3)
  7-aminomethyl-7-carbaguanine + guanosine(34) in tRNA = 7-aminomethyl-7-carbaguanosine(34) in tRNA + guanine [RHEA:24104]
Member: S-adenosylmethionine:tRNA ribosyltransferase-isomerase (EC 2.4.99.17). Genes: queA (DKZ56_11115, A0A4P6UU94)
  7-aminomethyl-7-carbaguanosine(34) in tRNA + S-adenosyl-L-methionine = epoxyqueuosine(34) in tRNA + adenine + L-methionine + 2 H(+) [RHEA:32155]
